Organism: Aphelocoma coerulescens. Proteins placed by automatic annotation (unreviewed entries).

Other members. Genes: Uba3 (APHCOE_R05329, A0A7K7BUC7), Nae1 (APHCOE_R08755, A0A7K7CEX3)

Pathway: protein neddylation (protein modification) in Aphelocoma coerulescens.
